Malonyl-CoA biosynthesis in Streptomyces cadmiisoli

Class: Lipid metabolism. Proteins placed by automatic annotation (unreviewed entries).

Sub-pathway: malonyl-CoA from acetyl-CoA
Step 1 of 1: acetyl-CoA carboxytransferase (EC 2.1.3.15). Genes: DN051_26225 (A0A2Z4J411)
  N(6)-carboxybiotinyl-L-lysyl-[protein] + acetyl-CoA = N(6)-biotinyl-L-lysyl-[protein] + malonyl-CoA [RHEA:54728]
